A KEGG organism pathway
Organism: Lacrimispora xylanolytica (Prokaryotes > Bacteria > Clostridia > Lacrimispora)
Genes are placed on KEGG's reference pathway by orthology. The organism may not use every step.

## Reactions
  L-Tyrosine <=> 3-(4-Hydroxyphenyl)pyruvate. L-Tyrosine + 2-Oxoglutarate <=> 3-(4-Hydroxyphenyl)pyruvate + L-Glutamate (R00734, EC 2.6.1.1, 2.6.1.9). Catalysed by histidinol-phosphate aminotransferase: hisC (OW255_14475); aspartate aminotransferase: OW255_14480.
  Tyramine => 4-Hydroxyphenylacetaldehyde. Tyramine + H2O + Oxygen <=> 4-Hydroxyphenylacetaldehyde + Ammonia + Hydrogen peroxide (R02382, EC 1.4.3.4, 1.4.3.-). Catalysed by monoamine oxidase: OW255_13085; tyramine oxidase subunit B: OW255_02555.
  Dopamine => 3,4-Dihydroxyphenylacetaldehyde. Dopamine + H2O + Oxygen <=> 3,4-Dihydroxyphenylacetaldehyde + Ammonia + Hydrogen peroxide (R04300, EC 1.4.3.4, 1.4.3.-). Catalysed by monoamine oxidase: OW255_13085; tyramine oxidase subunit B: OW255_02555.
  3-Methoxytyramine => 3-Methoxy-4-hydroxyphenylacetaldehyde. 3-Methoxytyramine + H2O + Oxygen <=> 3-Methoxy-4-hydroxyphenylacetaldehyde + Hydrogen peroxide + Ammonia (R04890, EC 1.4.3.4). Catalysed by monoamine oxidase: OW255_13085.
  L-Noradrenaline => 3,4-Dihydroxymandelaldehyde. L-Noradrenaline + H2O + Oxygen <=> 3,4-Dihydroxymandelaldehyde + Ammonia + Hydrogen peroxide (R02532, EC 1.4.3.4). Catalysed by monoamine oxidase: OW255_13085.
  L-Normetanephrine => 3-Methoxy-4-hydroxyphenylglycolaldehyde. L-Normetanephrine + H2O + Oxygen <=> 3-Methoxy-4-hydroxyphenylglycolaldehyde + Ammonia + Hydrogen peroxide (R04893, EC 1.4.3.4). Catalysed by monoamine oxidase: OW255_13085.
  L-Adrenaline => 3,4-Dihydroxymandelaldehyde. L-Adrenaline + H2O + Oxygen <=> 3,4-Dihydroxymandelaldehyde + Methylamine + Hydrogen peroxide (R02919, EC 1.4.3.4). Catalysed by monoamine oxidase: OW255_13085.
  L-Metanephrine => 3-Methoxy-4-hydroxyphenylglycolaldehyde. L-Metanephrine + H2O + Oxygen <=> 3-Methoxy-4-hydroxyphenylglycolaldehyde + Hydrogen peroxide + Methylamine (R04894, EC 1.4.3.4). Catalysed by monoamine oxidase: OW255_13085.
  3,4-Dihydroxyphenylethyleneglycol <=> 3,4-Dihydroxymandelaldehyde. 3,4-Dihydroxyphenylethyleneglycol + NAD+ <=> 3,4-Dihydroxymandelaldehyde + NADH + H+ (R04880, EC 1.1.1.1). Catalysed by acetaldehyde dehydrogenase / alcohol dehydrogenase: adhE (OW255_00110).

The pathway described above: Tyrosine metabolism - Lacrimispora xylanolytica
KEGG pathway lxa00350
Class: Metabolism > Amino acid metabolism
